Glycine biosynthesis in Desulfurispira natronophila

Class: Amino-acid biosynthesis. Proteins placed by automatic annotation (unreviewed entries).

Sub-pathway: glycine from L-serine
Step 1 of 1: glycine hydroxymethyltransferase (EC 2.1.2.1). Genes: glyA (HNR37_001220, A0A7W7Y4E9)
  (6R)-5,10-methylene-5,6,7,8-tetrahydrofolate + glycine + H2O = (6S)-5,6,7,8-tetrahydrofolate + L-serine [RHEA:15481]
